Pathway: Fructose and mannose metabolism - Enterococcus gilvus
KEGG pathway egv00051
Organism: Enterococcus gilvus (Prokaryotes > Bacteria > Bacilli > Enterococcus)
Genes are placed on KEGG's reference pathway by orthology. The organism may not use every step.
Class: Metabolism > Carbohydrate metabolism

Reactions:
  D-Fructose 6-phosphate <=> D-Mannose 6-phosphate. D-Mannose 6-phosphate <=> D-Fructose 6-phosphate (R00772, EC 5.3.1.8). Catalysed by mannose-6-phosphate isomerase: EGCR1_00750, manA (EGCR1_08670).
  D-Fructose => D-Fructose 6-phosphate. ATP + D-Fructose <=> ADP + D-Fructose 6-phosphate (R00760, EC 2.7.1.4). Catalysed by fructokinase: EGCR1_00790, EGCR1_17955.
  D-Fructose 6-phosphate => D-Fructose 1,6-bisphosphate. ATP + D-Fructose 6-phosphate <=> ADP + D-Fructose 1,6-bisphosphate (R00756, EC 2.7.1.11). Catalysed by 6-phosphofructokinase 1: pfkA (EGCR1_06525).
  D-Fructose 1,6-bisphosphate => D-Fructose 6-phosphate. D-Fructose 1,6-bisphosphate + H2O <=> D-Fructose 6-phosphate + Orthophosphate (R00762, EC 3.1.3.11). Catalysed by fructose-1,6-bisphosphatase III: EGCR1_02025.
  D-Fructose 1,6-bisphosphate <=> D-Glyceraldehyde 3-phosphate. D-Fructose 1,6-bisphosphate <=> Glycerone phosphate + D-Glyceraldehyde 3-phosphate (R01068, EC 4.1.2.13). Catalysed by fructose-bisphosphate aldolase, class II: EGCR1_00575, EGCR1_03185, EGCR1_03660, EGCR1_11265, EGCR1_11335, EGCR1_11340, EGCR1_15415, EGCR1_15895.
  D-Glyceraldehyde 3-phosphate <=> Glycerone phosphate (R01015, EC 5.3.1.1). Catalysed by triosephosphate isomerase (TIM): EGCR1_00680, EGCR1_03635, EGCR1_15840.
  D-Fructose 1-phosphate <=> Glycerone phosphate + D-Glyceraldehyde (R02568, EC 4.1.2.13). Catalysed by fructose-bisphosphate aldolase, class II: EGCR1_00575, EGCR1_03185, EGCR1_03660, EGCR1_11265, EGCR1_11335, EGCR1_11340, EGCR1_15415, EGCR1_15895.
  D-Fructose 1-phosphate => D-Fructose 1,6-bisphosphate. ATP + D-Fructose 1-phosphate <=> ADP + D-Fructose 1,6-bisphosphate (R13203, EC 2.7.1.56). Catalysed by 1-phosphofructokinase: pfkB (EGCR1_06205).
  D-Fructose => D-Fructose 1-phosphate. Protein N(pi)-phospho-L-histidine + D-Fructose <=> Protein histidine + D-Fructose 1-phosphate (R03232, EC 2.7.1.202). Catalysed by fructose PTS system EIIA component: EGCR1_00770, EGCR1_02350, EGCR1_11355, EGCR1_11895, EGCR1_12175, EGCR1_15905; fructose PTS system EIIB component: EGCR1_00775, EGCR1_11350, EGCR1_11900; fructose PTS system EIIBC or EIIC component: EGCR1_00780, EGCR1_01010, EGCR1_06210, EGCR1_11345, EGCR1_11890, EGCR1_12180, EGCR1_15900.
  D-Mannose => D-Mannose 6-phosphate. Protein N(pi)-phospho-L-histidine + D-Mannose <=> Protein histidine + D-Mannose 6-phosphate (R02630, EC 2.7.1.191). Catalysed by mannose PTS system EIIA component: EGCR1_00550, EGCR1_01330, EGCR1_03195, EGCR1_03285, EGCR1_06925, EGCR1_12555, EGCR1_15370; mannose PTS system EIIAB component: EGCR1_09265, EGCR1_09270; mannose PTS system EIIC component: EGCR1_00560, EGCR1_01320, EGCR1_03205, EGCR1_09260; mannose PTS system EIID component: EGCR1_00565, EGCR1_01325, EGCR1_03210, EGCR1_06910, EGCR1_09255.
  L-Rhamnose <=> L-Rhamnulose (R02437, EC 5.3.1.14). Catalysed by L-rhamnose isomerase: rhaA (EGCR1_10560).
  L-Rhamnulose => L-Rhamnulose 1-phosphate. ATP + L-Rhamnulose <=> ADP + L-Rhamnulose 1-phosphate (R03014, EC 2.7.1.5). Catalysed by rhamnulokinase: rhaB (EGCR1_10565).
  L-Rhamnulose 1-phosphate => (S)-Lactaldehyde + Glycerone phosphate. L-Rhamnulose 1-phosphate <=> Glycerone phosphate + (S)-Lactaldehyde (R02263, EC 4.1.2.19). Catalysed by rhamnulose-1-phosphate aldolase: rhaD (EGCR1_10555), EGCR1_12790.
  D-Sorbitol <=> D-Fructose. D-Sorbitol + NAD+ <=> D-Fructose + NADH + H+ (R00875, EC 1.1.1.14). Catalysed by L-iditol 2-dehydrogenase: EGCR1_00570, EGCR1_01020, EGCR1_03215, EGCR1_06905, EGCR1_12750, EGCR1_12775, EGCR1_12945, EGCR1_13880, EGCR1_15610, EGCR1_15615.
  D-Sorbitol => Sorbitol 6-phosphate. Protein N(pi)-phospho-L-histidine + D-Sorbitol <=> Protein histidine + Sorbitol 6-phosphate (R05820, EC 2.7.1.198). Catalysed by glucitol/sorbitol PTS system EIIA component: EGCR1_00655, EGCR1_08700, EGCR1_12825, EGCR1_12865; glucitol/sorbitol PTS system EIIB component: EGCR1_00665, EGCR1_12820, EGCR1_12860; glucitol/sorbitol PTS system EIIC component: EGCR1_00660, srlA (EGCR1_12815), EGCR1_12855.
  Sorbitol 6-phosphate <=> Sorbose 1-phosphate. Sorbitol 6-phosphate + NADP+ <=> Sorbose 1-phosphate + NADPH + H+ (R03234, EC 1.1.1.-). Catalysed by L-sorbose 1-phosphate reductase: EGCR1_11495.
  Sorbitol 6-phosphate <=> D-Fructose 6-phosphate. Sorbitol 6-phosphate + NAD+ <=> D-Fructose 6-phosphate + NADH + H+ (R07133, EC 1.1.1.140). Catalysed by sorbitol-6-phosphate 2-dehydrogenase: EGCR1_11520, EGCR1_12800, EGCR1_15605.
  L-Fuculose 1-phosphate => (S)-Lactaldehyde + Glycerone phosphate. L-Fuculose 1-phosphate <=> Glycerone phosphate + (S)-Lactaldehyde (R02262, EC 4.1.2.17). Catalysed by L-fuculose-phosphate aldolase: EGCR1_12840, EGCR1_13850, EGCR1_15235.
  D-Allose 6-phosphate <=> D-Allulose 6-phosphate (R09030, EC 5.3.1.6). Catalysed by ribose 5-phosphate isomerase B: rpiB (EGCR1_15850).
  D-Allulose 6-phosphate <=> D-Fructose 6-phosphate (R09031, EC 5.1.3.-). Catalysed by D-allulose-6-phosphate 3-epimerase: EGCR1_06890, EGCR1_11885.
  L-Sorbose => Sorbose 1-phosphate. Protein N(pi)-phospho-L-histidine + L-Sorbose <=> Protein histidine + Sorbose 1-phosphate (R04076, EC 2.7.1.206). Catalysed by sorbose PTS system EIIA component: EGCR1_11515; sorbose PTS system EIIB component: EGCR1_11510; sorbose PTS system EIIC component: EGCR1_11505; sorbose PTS system EIID component: EGCR1_11500.
  D-Mannitol 1-phosphate <=> D-Fructose 6-phosphate. D-Mannitol 1-phosphate + NAD+ <=> D-Fructose 6-phosphate + NADH + H+ (R00758, EC 1.1.1.17). Catalysed by mannitol-1-phosphate 5-dehydrogenase: EGCR1_09230.
  Mannitol => D-Mannitol 1-phosphate. Protein N(pi)-phospho-L-histidine + Mannitol <=> Protein histidine + D-Mannitol 1-phosphate (R02704, EC 2.7.1.197). Catalysed by mannitol PTS system EIIA component: EGCR1_09235; mannitol PTS system EIICBA or EIICB component: EGCR1_09245.

Compounds on the reference map, across all species:
D-Fructose 6-phosphate; D-Fructose; GDP-mannose; Glycerone phosphate; D-Glyceraldehyde 3-phosphate; D-Mannose; (S)-Lactate; L-Sorbose; alpha-D-Glucose; D-Mannose 6-phosphate; GDP-L-fucose; D-Fructose 1,6-bisphosphate; Mannitol; (S)-Lactaldehyde; Mannan; L-Rhamnose; D-Glyceraldehyde; D-Mannose 1-phosphate; D-Mannitol 1-phosphate; beta-D-Fructose 2,6-bisphosphate; D-Sorbitol; L-Rhamnulose; GDP-D-mannuronate; L-Fucose; D-Fructose 1-phosphate; Sorbitol 6-phosphate; L-Fuculose 1-phosphate; L-Rhamnulose 1-phosphate; GDP-4-dehydro-6-deoxy-D-mannose; Fructan; D-Allose; L-Fuconate; L-Fuculose; (Alginate)n; L-Rhamnonate; L-Rhamnofuranose; 1,4-beta-D-Mannan; Sorbose 1-phosphate; D-Allose 6-phosphate; GDP-6-deoxy-D-talose; L-Fucose 1-phosphate; L-Rhamnono-1,4-lactone; GDP-6-deoxy-D-mannose; beta-D-Fructose 2-phosphate; 2-Dehydro-3-deoxy-L-fuconate; 2-Dehydro-3-deoxy-L-rhamnonate; (beta-D-Mannuronate)n; Oligouronide with 4-deoxy-alpha-L-erythro-hex-4-enopyranuronosyl group; ADP-mannose; 2-(alpha-D-Mannosyl)-3-phosphoglycerate; 2-O-(alpha-D-Mannosyl)-D-glycerate; L-Fucono-1,5-lactone; D-Allulose 6-phosphate; 2,4-Diketo-3-deoxy-L-fuconate; beta-L-Fucopyranose

Related pathways:
  Glycolysis / Gluconeogenesis; Galactose metabolism; Ascorbate and aldarate metabolism; Amino sugar and nucleotide sugar metabolism; Pyruvate metabolism
